A KEGG organism pathway
Organism: Methyloradius palustris (Prokaryotes > Bacteria > Betaproteobacteria > Methyloradius)
Derived from the reference map by orthology, which does not show that the pathway is active here.
Only part of this genome's gene assignments is listed here.

## Reaction sequence 1
1. Phosphatidate => CDP-diacylglycerol. CTP + Phosphatidate <=> Diphosphate + CDP-diacylglycerol (R01799, EC 2.7.7.41). Catalysed by phosphatidate cytidylyltransferase: cdsA-1 (ZMTM_12990).
2. CDP-diacylglycerol => Phosphatidylserine. CDP-diacylglycerol + L-Serine <=> CMP + Phosphatidylserine (R01800, EC 2.7.8.8). Catalysed by CDP-diacylglycerol---serine O-phosphatidyltransferase: pssA (ZMTM_04570).
3. Phosphatidylserine => Phosphatidylethanolamine. Phosphatidylserine <=> Phosphatidylethanolamine + CO2 (R02055, EC 4.1.1.65). Catalysed by phosphatidylserine decarboxylase: psd (ZMTM_20130).

## Further reactions
* 1,2-Diacyl-sn-glycerol => Phosphatidate. ATP + 1,2-Diacyl-sn-glycerol <=> ADP + Phosphatidate (R02240, EC 2.7.1.107). Catalysed by diacylglycerol kinase (ATP): dgkA (ZMTM_17860).
* Phosphatidylcholine => 1-Acyl-sn-glycero-3-phosphocholine. Phosphatidylcholine + H2O <=> 1-Acyl-sn-glycero-3-phosphocholine + Fatty acid (R01315, EC 3.1.1.4). Catalysed by phospholipase A1/A2: ZMTM_13930.
* Phosphatidylcholine => 2-Acyl-sn-glycero-3-phosphocholine. Phosphatidylcholine + H2O <=> 2-Acyl-sn-glycero-3-phosphocholine + Fatty acid (R01316, EC 3.1.1.32). Catalysed by phospholipase A1/A2: ZMTM_13930.
* sn-Glycerol 3-phosphate <=> Glycerone phosphate. sn-Glycerol 3-phosphate + NAD+ <=> Glycerone phosphate + NADH + H+ (R00842, EC 1.1.1.94). Catalysed by glycerol-3-phosphate dehydrogenase (NAD(P)+): gpsA (ZMTM_20630).
* 1-Acyl-sn-glycerol 3-phosphate => Phosphatidate. Phosphatidate + CoA <=> 1-Acyl-sn-glycerol 3-phosphate + Acyl-CoA (R02241, EC 2.3.1.51). Catalysed by 1-acyl-sn-glycerol-3-phosphate acyltransferase: ZMTM_04180, ZMTM_06710.
* sn-Glycerol 3-phosphate <=> Glycerone phosphate. sn-Glycerol 3-phosphate + NADP+ <=> Glycerone phosphate + NADPH + H+ (R00844, EC 1.1.1.94). Catalysed by glycerol-3-phosphate dehydrogenase (NAD(P)+): gpsA.
* sn-Glycerol 3-phosphate => 1-Acyl-sn-glycerol 3-phosphate. Acyl phosphate + sn-Glycerol 3-phosphate <=> 1-Acyl-sn-glycerol 3-phosphate + Orthophosphate (R12241, EC 2.3.1.275). Catalysed by acyl phosphate:glycerol-3-phosphate acyltransferase: plsY (ZMTM_22300).
* Phosphatidylserine => 2-Acyl-sn-glycero-3-phosphoserine. Phosphatidylserine + H2O <=> 2-Acyl-sn-glycero-3-phosphoserine + Fatty acid (R04034, EC 3.1.1.32). Catalysed by phospholipase A1/A2: ZMTM_13930.
* Ethanolamine <=> Acetaldehyde. Ethanolamine <=> Acetaldehyde + Ammonia (R00749, EC 4.3.1.7). Catalysed by ethanolamine ammonia-lyase large subunit: eutB (ZMTM_08800); ethanolamine ammonia-lyase small subunit: eutC (ZMTM_08810).
* Phosphatidylethanolamine => 1-Acyl-sn-glycero-3-phosphoethanolamine. Phosphatidylethanolamine + H2O <=> 1-Acyl-sn-glycero-3-phosphoethanolamine + Fatty acid (R02053, EC 3.1.1.4). Catalysed by phospholipase A1/A2: ZMTM_13930.
* Phosphatidylethanolamine => 2-Acyl-sn-glycero-3-phosphoethanolamine. Phosphatidylethanolamine + H2O <=> 2-Acyl-sn-glycero-3-phosphoethanolamine + Fatty acid (R02054, EC 3.1.1.32). Catalysed by phospholipase A1/A2: ZMTM_13930.
* 2-Acyl-sn-glycero-3-phosphoethanolamine => Phosphatidylethanolamine. Acyl-[acyl-carrier protein] + 2-Acyl-sn-glycero-3-phosphoethanolamine <=> Acyl-carrier protein + Phosphatidylethanolamine (R04864, EC 2.3.1.40). Catalysed by acyl-[acyl-carrier-protein]-phospholipid O-acyltransferase / long-chain-fatty-acid--[acyl-carrier-protein] ligase: aas (ZMTM_25350).
* Phosphatidylglycerophosphate => Phosphatidylglycerol. Phosphatidylglycerophosphate + H2O <=> Phosphatidylglycerol + Orthophosphate (R02029, EC 3.1.3.27). Catalysed by phosphatidylglycerophosphatase A: pgpA (ZMTM_06170).
* CDP-diacylglycerol + Phosphatidylglycerol => Cardiolipin. Phosphatidylglycerol + CDP-diacylglycerol <=> Cardiolipin + CMP (R02030, EC 2.7.8.41). Catalysed by cardiolipin synthase (CMP-forming): ZMTM_09290.
* Phosphatidylglycerol => Cardiolipin. 2 Phosphatidylglycerol <=> Cardiolipin + Glycerol (R07390, EC 2.7.8.-). Catalysed by cardiolipin synthase A/B: ZMTM_10560, clsB (ZMTM_22630).

This pathway is Glycerophospholipid metabolism - Methyloradius palustris.
KEGG pathway mpau00564
Class: Metabolism > Lipid metabolism

## Modules complete in this genome
* Phosphatidylethanolamine (PE) biosynthesis, PA => PS => PE (M00093)
